Organism: Vigna radiata

Inferred computationally, by protein orthology, from the curated rice pathway; names of forms and residue numbers follow that pathway's proteins.

Steps:

(1) umbelliferone+dimethylallyl-PP->demethylsuberosin+diphosphate
Inputs: umbelliferone + DMAPP
Outputs: demethylsuberosin + PPi
Takes place in: cytosol
Catalyst: Prenyltransferase, prenyltransferase activity (EC 2.5.1)
Where:
  DMAPP = prenyl diphosphate
  Prenyltransferase = any of Homologues of TRAF-type zinc finger family protein (LOC_OS12G08070.1), LOC106758053, LOC106773008
  Homologues of TRAF-type zinc finger family protein (LOC_OS12G08070.1) = any of LOC106756954, LOC106769987

Members (4): LOC106756954, LOC106758053, LOC106769987, LOC106773008

Name of the pathway: Linear furanocoumarin biosynthesis
Plant Reactome R-VRA-1119353; GO: coumarin biosynthetic process (GO:0009805)

Parent pathway: Secondary metabolism